# Nitrotoluene degradation - Lichenicola cladoniae
KEGG pathway lck00633
Organism: Lichenicola cladoniae (Prokaryotes > Bacteria > Alphaproteobacteria > Lichenicola)
Projected from a reference pathway through KEGG orthologs, so not all of it need apply to this organism.
Class: Metabolism > Xenobiotics biodegradation and metabolism

[Reactions]
- Trinitrotoluene => 4-Hydroxylamino-2,6-dinitrotoluene. Trinitrotoluene + 2 NADPH + 2 H+ <=> 4-Hydroxylamino-2,6-dinitrotoluene + 2 NADP+ + H2O (R08014, EC 1.-.-.-). Catalysed by N-ethylmaleimide reductase: HN018_08290, HN018_20655, HN018_22380, HN018_25390.
- Trinitrotoluene => 4-Hydroxylamino-2,6-dinitrotoluene. Trinitrotoluene + 2 NADH + 2 H+ <=> 4-Hydroxylamino-2,6-dinitrotoluene + 2 NAD+ + H2O (R08017, EC 1.-.-.-). Catalysed by N-ethylmaleimide reductase: HN018_08290, HN018_20655, HN018_22380, HN018_25390.
- Trinitrotoluene => 2-Hydroxylamino-4,6-dinitrotoluene. Trinitrotoluene + 2 NADH + 2 H+ <=> 2-Hydroxylamino-4,6-dinitrotoluene + 2 NAD+ + H2O (R08042, EC 1.-.-.-). Catalysed by N-ethylmaleimide reductase: HN018_08290, HN018_20655, HN018_22380, HN018_25390.
